# metolazone pharmacodynamics pathway

Organism: Sus scrofa
Source: Rat Genome Database Pathway Ontology annotations
Evidence codes: ISO sequence orthology

The pathway of metolazone-target interaction and of the biochemical or physiological responses to drug. The drug blocks the sodium-chloride symporter and is used in the treatment of hypertension and congestive heart failure. Genetic variations can cause differences in the response of the organism to the drug.

Genes annotated directly: ISO from SMPDB (34):
AQP1 AQP2 AQP3 ATP1A1 ATP1A2 ATP1A3 ATP1A4 ATP1B1 ATP1B2 ATP1B3 ATP1B4 CLCNK FXYD2 LOC102162270 NR3C2 SCNN1A SCNN1B SCNN1D SCNN1G SLC12A1 SLC12A3 SLC12A6 SLC14A2 SLC1A1 SLC22A2
SLC22A6 SLC38A4 SLC3A1 SLC3A2 SLC6A20 SLC7A6 SLC7A7 SLC7A8 SLC7A9

Identifier: PW:0001927
Parent terms: is a metolazone drug pathway
